S-adenosyl-L-methionine biosynthesis in Rugosimonospora africana

Class: Amino-acid biosynthesis. Proteins placed by automatic annotation (unreviewed entries).

Sub-pathway: S-adenosyl-L-methionine from L-methionine
Step 1 of 1: methionine adenosyltransferase (EC 2.5.1.6). Genes: metK (Raf01_54960, A0A8J3QVV3)
  L-methionine + ATP + H2O = S-adenosyl-L-methionine + phosphate + diphosphate [RHEA:21080]
